Heme O biosynthesis in Pandoraea faecigallinarum

Class: Porphyrin-containing compound metabolism. Proteins placed by automatic annotation (unreviewed entries).

Sub-pathway: heme O from protoheme
Step 1 of 1: heme o synthase (EC 2.5.1.141). Genes: ctaB (AB870_13975, A0A0H3WTN0)
  heme b + (2E,6E)-farnesyl diphosphate + H2O = Fe(II)-heme o + diphosphate [RHEA:28070]
